# Cell cycle organisation > organelle division > plastid division > regulatory protein (GC1/SulA)

Organism: Coffea canephora
Source: MapMan bin assignment (PLAZA 5.0)

Genes assigned to this bin (2):
- Cc02_g16880
- Cc02_g16890

Identifier: 13.6.1.5
Parent bin: Cell cycle organisation > organelle division > plastid division
